3',5'-cyclic di-GMP biosynthesis in Pseudomonas bharatica CSV86

Class: Purine metabolism. Proteins placed by automatic annotation (unreviewed entries).

Member: diguanylate cyclase (EC 2.7.7.65). Genes: CSV86_011250 (A0A7K4EEI4)
  2 GTP = 3',3'-c-di-GMP + 2 diphosphate [RHEA:24898]
